MapMan bin: Protein biosynthesis > translation initiation
Species: Sorghum bicolor
Database: MapMan bin assignment (PLAZA 5.0)
Identifier: 17.4
Parent bin: Protein biosynthesis
Child terms with annotated genes: Protein biosynthesis > translation initiation > Pre-Initiation Complex (PIC) module (40); Protein biosynthesis > translation initiation > mRNA loading (14); Protein biosynthesis > translation initiation > eIF2A-eIF5B initiator tRNA carrier complex (3)

Protein biosynthesis > translation initiation > Pre-Initiation Complex (PIC) module (40):
LOC110431656 LOC8080061 LOC8055235 LOC8081165 LOC8059986 LOC8077865 LOC8066118 LOC8055041 LOC8081122 LOC8074740 LOC110432939 LOC8070431 LOC8061823 LOC8056347 LOC8074633 LOC8055872 LOC8056610 LOC8063895 LOC8068627 LOC8082346 LOC8061063 LOC8084361 LOC8055159 LOC8063291 LOC110432469
LOC110432389 LOC8074606 LOC8073711 LOC8064502 LOC8057240 LOC8063241 LOC8058666 LOC8084691 LOC8080370 LOC8081960 LOC8084422 LOC110431937 LOC8057669 LOC8077775 LOC8055343

Protein biosynthesis > translation initiation > mRNA loading (14):
- LOC110432373 (polyadenylate-binding protein 2-like)
- LOC8055930 (eukaryotic translation initiation factor 4G)
- LOC8060210 (eukaryotic translation initiation factor)
- LOC8063831 (eukaryotic initiation factor 4A-3)
- LOC8070605 (eukaryotic translation initiation factor 4B1)
- LOC8073377 (eukaryotic initiation factor 4A)
- LOC8073589 (eukaryotic translation initiation factor 4B1)
- LOC8074131 (eukaryotic translation initiation factor 4E-1)
- LOC8075901 (polyadenylate-binding protein 2)
- LOC8076610 (eukaryotic translation initiation factor)
- LOC8078815 (eukaryotic translation initiation factor NCBP)
- LOC8079325 (polyadenylate-binding protein 3)
- LOC8081490 (polyadenylate-binding protein 4-like)
- LOC8081737 (eukaryotic translation initiation factor 4G)

Protein biosynthesis > translation initiation > eIF2A-eIF5B initiator tRNA carrier complex (3):
LOC8056502, LOC8064576, LOC8066564
